EMBL GEMs Rhodohalobacter halophilus JZ3C29: Cysteine Metabolism
Organism: Rhodohalobacter halophilus JZ3C29
11 reactions and 11 genes.
The model file names no subsystems; reactions are grouped by the subsystem or pathway that their identifiers have in BiGG, VMH, KEGG or MetaCyc, so a group may be only a fragment of its pathway.

- Cys-Gly + H2O -> L-Cysteine + Glycine in the cytosol. Alanyl aminopeptidase (cys-gly) (EC 3.4.13.18), encoded by WP_069130165.1.
- L-Cysteine + H2O -> Hydrogen sulfide + Ammonium + Pyruvate in the cytosol. Cysteine Desulfhydrase (EC 4.4.1.8), encoded by WP_069130334.1 or WP_069132660.1 or WP_083750016.1.
- O-Acetyl-L-serine + Hydrogen sulfide -> Acetate + L-Cysteine + H+ in the cytosol. Cysteine synthase (EC 2.5.1.65), encoded by WP_069130427.1 or WP_069132738.1.
- L-Cysteine -> L-Alanine + Sulfur in the cytosol. Cysteine desulfurase, encoded by WP_069130165.1.
- ATP + GTP + H2O + Sulfate -> Adenosine 5'-phosphosulfate + GDP + Phosphate + Diphosphate in the cytosol. Sulfate adenyltransferase (EC 2.7.7.4), encoded by WP_069133549.1.
- Adenosine 5'-phosphosulfate + ATP -> ADP + H+ + 3'-Phosphoadenylyl sulfate in the cytosol. Adenylyl-sulfate kinase (EC 2.7.1.25), encoded by WP_069131608.1.
- 3'-Phosphoadenylyl sulfate + Reduced thioredoxin -> 2 H+ + Adenosine 3',5'-bisphosphate + Sulfite + Oxidized thioredoxin in the cytosol. Phosphoadenylyl-sulfate reductase (thioredoxin) (EC 1.8.4.8), encoded by WP_069132332.1.
- H2O + Adenosine 3',5'-bisphosphate -> AMP + Phosphate in the cytosol. 3',5'-bisphosphate nucleotidase (EC 3.1.3.7), encoded by WP_069132587.1.
- 5 H+ + 3 NADPH + Sulfite -> 3 H2O + Hydrogen sulfide + 3 NADP+ in the cytosol. Sulfite reductase  NADPH2 (EC 1.8.1.2), no gene assigned.
- Acetyl-CoA + L-Serine <-> O-Acetyl-L-serine + CoA in the cytosol. Serine O-acetyltransferase (EC 2.3.1.30), encoded by WP_069130428.1.
- O-Acetyl-L-serine + Thiosulfate -> Acetate + S-Sulfo-L-cysteine in the cytosol. O-acetyl-L-serine sulfhydrylase (EC 2.5.1.47), encoded by WP_069130427.1.